A KEGG organism pathway
Organism: Vibrio japonicus (Prokaryotes > Bacteria > other Gammaproteobacteria > Vibrio)
Projected from a reference pathway through KEGG orthologs, so not all of it need apply to this organism.

Reactions
- D-Mannose 6-phosphate <=> D-Mannose 1-phosphate (R01818, EC 5.4.2.8). Catalysed by phosphomannomutase: NP165_15740.
- D-Fructose => D-Fructose 6-phosphate. ATP + D-Fructose <=> ADP + D-Fructose 6-phosphate (R00760, EC 2.7.1.4). Catalysed by fructokinase: NP165_10100.
- D-Fructose 6-phosphate => D-Fructose 1,6-bisphosphate. ATP + D-Fructose 6-phosphate <=> ADP + D-Fructose 1,6-bisphosphate (R00756, EC 2.7.1.11). Catalysed by 6-phosphofructokinase 1: pfkA (NP165_01155).
- D-Fructose 1,6-bisphosphate => D-Fructose 6-phosphate. D-Fructose 1,6-bisphosphate + H2O <=> D-Fructose 6-phosphate + Orthophosphate (R00762, EC 3.1.3.11). Catalysed by fructose-1,6-bisphosphatase II: glpX (NP165_00885); fructose-1,6-bisphosphatase I: fbp (NP165_01640).
- D-Fructose 1,6-bisphosphate <=> D-Glyceraldehyde 3-phosphate. D-Fructose 1,6-bisphosphate <=> Glycerone phosphate + D-Glyceraldehyde 3-phosphate (R01068, EC 4.1.2.13). Catalysed by fructose-bisphosphate aldolase, class II: fbaA (NP165_11380).
- D-Glyceraldehyde 3-phosphate <=> Glycerone phosphate (R01015, EC 5.3.1.1). Catalysed by triosephosphate isomerase (TIM): tpiA (NP165_01190).
- D-Fructose 1-phosphate <=> Glycerone phosphate + D-Glyceraldehyde (R02568, EC 4.1.2.13). Catalysed by fructose-bisphosphate aldolase, class II: fbaA.
- D-Fructose 1-phosphate => D-Fructose 1,6-bisphosphate. ATP + D-Fructose 1-phosphate <=> ADP + D-Fructose 1,6-bisphosphate (R13203, EC 2.7.1.56). Catalysed by 1-phosphofructokinase: pfkB (NP165_13275).
- D-Fructose => D-Fructose 1-phosphate. Protein N(pi)-phospho-L-histidine + D-Fructose <=> Protein histidine + D-Fructose 1-phosphate (R03232, EC 2.7.1.202). Catalysed by fructose PTS system EIIBC or EIIC component: fruA (NP165_13270).
- Fructan => D-Fructose. Fructan(n+1) + H2O <=> D-Fructose + Fructan(n) (R00879, EC 3.2.1.80). Catalysed by fructan beta-fructosidase: NP165_14745.
- D-Mannitol 1-phosphate <=> D-Fructose 6-phosphate. D-Mannitol 1-phosphate + NAD+ <=> D-Fructose 6-phosphate + NADH + H+ (R00758, EC 1.1.1.17). Catalysed by mannitol-1-phosphate 5-dehydrogenase: NP165_11345.
- Mannitol => D-Mannitol 1-phosphate. Protein N(pi)-phospho-L-histidine + Mannitol <=> Protein histidine + D-Mannitol 1-phosphate (R02704, EC 2.7.1.197). Catalysed by mannitol PTS system EIICBA or EIICB component: NP165_11340.

Name of this pathway: Fructose and mannose metabolism - Vibrio japonicus
KEGG pathway vjp00051
Class: Metabolism > Carbohydrate metabolism
